Regulon: ERF-H1 targets
Species: Solanum lycopersicum
Database: PlantRegMap
Transcription factor gene: Solyc06g065820.2
Product: ethylene response factor H.1
Method: promoter motif matches that lie in conserved elements or pass the FunTFBS conservation filter

Targets with a functional binding site (FunTFBS) (729):
ABCG11, ABCG4, ABCI5, AFRR, AGO2A, AGO4B, ats1, BAM1, COP1, CRTISO-L1, CTR1, DEAD31, ER1, ERF-D2, ETR2, exp12, fw2.2, GAL83, GID2, HSFA3, IAA13, IMPCHase, lanceolate, LAT61, MBF1,
MET1, MLO, mMDH2, mpka1;1, MSRA4, MTS1, orf206, PIP2-6, PIP2-9, PT3, Solyc00g009040.2, Solyc00g009090.2, Solyc00g011150.1, Solyc00g011160.1, Solyc00g013150.1, Solyc00g024690.1, Solyc00g025290.1, Solyc00g025530.1, Solyc00g026870.1, Solyc00g026880.1, Solyc00g026890.1, Solyc00g027870.1, Solyc00g075440.1, Solyc00g096460.1, Solyc00g097960.1,
Solyc00g133710.1, Solyc00g135050.1, Solyc00g171710.1, Solyc00g181250.2, Solyc00g207960.1, Solyc01g005480.2, Solyc01g005860.2, Solyc01g006490.2, Solyc01g006710.2, Solyc01g006790.2, Solyc01g007760.2, Solyc01g007840.2, Solyc01g007890.1, Solyc01g008150.1, Solyc01g008190.2, Solyc01g008260.2, Solyc01g008280.2, Solyc01g008310.2, Solyc01g008340.2, Solyc01g009100.2, Solyc01g009520.2, Solyc01g010400.1, Solyc01g010440.2, Solyc01g010640.2, Solyc01g010950.2,
Solyc01g014280.2, Solyc01g014290.1, Solyc01g016390.2, Solyc01g016830.1, Solyc01g016910.1, Solyc01g020120.1, Solyc01g059820.1, Solyc01g066610.2, Solyc01g067930.2, Solyc01g068330.2, Solyc01g068480.2, Solyc01g073920.2, Solyc01g079640.2, Solyc01g079670.2, Solyc01g080470.2, Solyc01g080840.2, Solyc01g081180.1, Solyc01g081230.2, Solyc01g087750.2, Solyc01g088820.2, Solyc01g089870.2, Solyc01g090640.2, Solyc01g090650.1, Solyc01g090720.2, Solyc01g091420.1,
Solyc01g091910.2, Solyc01g094020.2, Solyc01g094700.2, Solyc01g096830.2, Solyc01g097730.2, Solyc01g098840.2, Solyc01g098850.2, Solyc01g098860.2, Solyc01g099220.2, Solyc01g100310.2, Solyc01g100360.2, Solyc01g102460.2, Solyc01g102810.2, Solyc01g103200.2, Solyc01g103490.2, Solyc01g103640.2, Solyc01g104490.2, Solyc01g105060.2, Solyc01g105520.2, Solyc01g106020.2, Solyc01g107460.2, Solyc01g107580.2, Solyc01g107750.2, Solyc01g108090.1, Solyc01g108620.2,
Solyc01g108840.2, Solyc01g110220.1, Solyc01g110250.1, Solyc01g110260.1, Solyc01g110990.2, Solyc01g111270.2, Solyc01g111590.2, Solyc02g014130.1, Solyc02g014630.1, Solyc02g021070.1, Solyc02g030200.1, Solyc02g032740.1, Solyc02g055390.1, Solyc02g061670.1, Solyc02g062400.2, Solyc02g062720.2, Solyc02g062870.2, Solyc02g062910.1, Solyc02g062940.2, Solyc02g064650.2, Solyc02g067620.1, Solyc02g067860.2, Solyc02g068350.1, Solyc02g068750.1, Solyc02g068980.1,
Solyc02g069120.2, Solyc02g069170.1, Solyc02g069790.2, Solyc02g069980.2, Solyc02g070460.2, Solyc02g074600.2, Solyc02g076730.2, Solyc02g076740.1, Solyc02g077580.1, Solyc02g077780.2, Solyc02g077830.1, Solyc02g077940.1, Solyc02g078030.1, Solyc02g078060.1, Solyc02g079360.1, Solyc02g079380.1, Solyc02g080540.1, Solyc02g080810.2, Solyc02g081350.2, Solyc02g081380.2, Solyc02g081640.2, Solyc02g082130.1, Solyc02g082180.2, Solyc02g083230.2, Solyc02g083340.2,
Solyc02g083490.2, Solyc02g083850.2, Solyc02g085150.2, Solyc02g085820.2, Solyc02g085850.1, Solyc02g085860.2, Solyc02g086100.2, Solyc02g086440.2, Solyc02g087720.1, Solyc02g090660.1, Solyc02g090760.2, Solyc02g091390.2, Solyc02g091620.1, Solyc02g091670.1, Solyc02g092200.2, Solyc02g092500.1, Solyc02g092650.2, Solyc02g093060.2, Solyc02g093830.2, Solyc03g007010.2, Solyc03g007070.2, Solyc03g007180.1, Solyc03g019700.1, Solyc03g025820.1, Solyc03g025890.1,
Solyc03g031950.1, Solyc03g032000.2, Solyc03g032060.1, Solyc03g033990.1, Solyc03g034140.2, Solyc03g043660.2, Solyc03g046200.1, Solyc03g046350.2, Solyc03g058390.1, Solyc03g058840.1, Solyc03g059130.1, Solyc03g065310.1, Solyc03g081220.1, Solyc03g083640.1, Solyc03g093200.2, Solyc03g093340.2, Solyc03g093860.1, Solyc03g093970.2, Solyc03g093990.2, Solyc03g095780.1, Solyc03g096830.2, Solyc03g098200.2, Solyc03g113750.1, Solyc03g114040.2, Solyc03g114270.1,
Solyc03g114370.2, Solyc03g114970.2, Solyc03g115580.2, Solyc03g115680.2, Solyc03g115740.1, Solyc03g116000.1, Solyc03g116220.1, Solyc03g116990.1, Solyc03g117030.1, Solyc03g117100.2, Solyc03g117720.2, Solyc03g118020.2, Solyc03g118320.1, Solyc03g119460.2, Solyc03g119590.1, Solyc03g120170.1, Solyc03g120420.2, Solyc03g121020.2, Solyc03g121960.2, Solyc03g122030.1, Solyc03g123960.2, Solyc03g124050.2, Solyc04g005650.1, Solyc04g006930.2, Solyc04g007510.2,
Solyc04g008300.1, Solyc04g008580.2, Solyc04g008600.2, Solyc04g008680.2, Solyc04g009350.2, Solyc04g009380.1, Solyc04g009870.1, Solyc04g011430.2, Solyc04g014230.1, Solyc04g014250.2, Solyc04g014340.1, Solyc04g015140.1, Solyc04g016160.2, Solyc04g017710.2, Solyc04g024410.1, Solyc04g026320.1, Solyc04g039620.2, Solyc04g049360.2, Solyc04g050760.2, Solyc04g050780.1, Solyc04g050900.1, Solyc04g050990.2, Solyc04g052930.1, Solyc04g053140.1, Solyc04g054170.2,
Solyc04g054190.2, Solyc04g055250.2, Solyc04g071090.2, Solyc04g071100.1, Solyc04g071130.1, Solyc04g072230.2, Solyc04g074260.1, Solyc04g074710.2, Solyc04g076100.2, Solyc04g076290.2, Solyc04g076490.2, Solyc04g076530.2, Solyc04g077430.2, Solyc04g077530.1, Solyc04g078420.1, Solyc04g079230.2, Solyc04g079310.2, Solyc04g079860.1, Solyc04g080380.2, Solyc04g080390.2, Solyc04g080450.1, Solyc04g080870.1, Solyc04g080970.2, Solyc04g081430.2, Solyc04g081440.2,
Solyc04g081730.2, Solyc04g081890.1, Solyc04g082000.2, Solyc05g005800.2, Solyc05g006550.2, Solyc05g006800.1, Solyc05g007150.2, Solyc05g007250.2, Solyc05g007410.1, Solyc05g008410.1, Solyc05g008420.2, Solyc05g008670.2, Solyc05g009350.2, Solyc05g009390.2, Solyc05g009400.1, Solyc05g009890.1, Solyc05g010250.1, Solyc05g012130.2, Solyc05g012360.2, Solyc05g013880.1, Solyc05g014160.2, Solyc05g014760.2, Solyc05g015580.1, Solyc05g015730.1, Solyc05g015900.2,
Solyc05g016000.1, Solyc05g018330.1, Solyc05g018340.2, Solyc05g018580.1, Solyc05g018750.2, Solyc05g023620.1, Solyc05g023680.2, Solyc05g023820.2, Solyc05g041220.1, Solyc05g042020.1, Solyc05g046270.2, Solyc05g050610.1, Solyc05g050850.2, Solyc05g051340.1, Solyc05g051840.1, Solyc05g052420.1, Solyc05g052660.1, Solyc05g052850.2, Solyc05g053490.2, Solyc05g053540.2, Solyc05g053730.2, Solyc05g054590.2, Solyc05g055110.2, Solyc05g055460.1, Solyc05g055920.2,
Solyc05g055990.2, Solyc05g056300.2, Solyc06g005390.1, Solyc06g007430.1, Solyc06g010030.2, Solyc06g016760.1, Solyc06g019180.1, Solyc06g036330.1, Solyc06g048950.2, Solyc06g051430.2, Solyc06g051460.2, Solyc06g053700.1, Solyc06g054290.1, Solyc06g060150.2, Solyc06g060450.2, Solyc06g061250.1, Solyc06g062410.1, Solyc06g062630.2, Solyc06g066000.1, Solyc06g066790.2, Solyc06g068350.1, Solyc06g068400.2, Solyc06g069120.2, Solyc06g069250.1, Solyc06g069320.2,
Solyc06g069380.2, Solyc06g069520.2, Solyc06g071720.1, Solyc06g072310.2, Solyc06g072610.2, Solyc06g073300.1, Solyc06g073980.2, Solyc06g074040.1, Solyc06g075180.1, Solyc06g075300.1, Solyc06g075310.2, Solyc06g076050.2, Solyc06g076870.2, Solyc06g082160.2, Solyc06g082210.1, Solyc06g082220.2, Solyc06g082370.2, Solyc06g083120.1, Solyc06g083310.2, Solyc06g083430.1, Solyc06g083920.2, Solyc06g084510.2, Solyc07g005070.1, Solyc07g005080.1, Solyc07g006100.2,
Solyc07g006360.1, Solyc07g006810.2, Solyc07g006820.2, Solyc07g018080.1, Solyc07g019670.2, Solyc07g021570.1, Solyc07g021670.1, Solyc07g021680.1, Solyc07g021700.2, Solyc07g040940.2, Solyc07g041070.2, Solyc07g042460.1, Solyc07g043000.2, Solyc07g043250.1, Solyc07g045440.1, Solyc07g045500.1, Solyc07g047980.1, Solyc07g049620.1, Solyc07g054310.1, Solyc07g054350.1, Solyc07g054560.1, Solyc07g063140.1, Solyc07g063150.2, Solyc07g064320.1, Solyc07g064690.1,
Solyc07g065470.2, Solyc07g065960.1, Solyc07g066190.1, Solyc08g005190.2, Solyc08g005930.1, Solyc08g006160.2, Solyc08g006520.1, Solyc08g006580.2, Solyc08g006670.2, Solyc08g007910.2, Solyc08g008150.1, Solyc08g008170.2, Solyc08g008440.1, Solyc08g008470.1, Solyc08g014170.1, Solyc08g015700.1, Solyc08g015750.1, Solyc08g023420.1, Solyc08g041890.2, Solyc08g042010.2, Solyc08g044390.1, Solyc08g060940.1, Solyc08g062910.2, Solyc08g065130.1, Solyc08g065440.2,
Solyc08g065950.1, Solyc08g066180.2, Solyc08g066550.2, Solyc08g067100.2, Solyc08g067420.2, Solyc08g067430.2, Solyc08g068260.1, Solyc08g068880.1, Solyc08g069000.2, Solyc08g074330.1, Solyc08g074550.2, Solyc08g074660.1, Solyc08g075260.1, Solyc08g075650.2, Solyc08g075660.1, Solyc08g075930.2, Solyc08g076860.2, Solyc08g077450.2, Solyc08g077800.2, Solyc08g077990.2, Solyc08g078990.1, Solyc08g079550.1, Solyc08g079750.2, Solyc08g079760.2, Solyc08g081630.1,
Solyc08g082200.2, Solyc08g082640.2, Solyc08g082650.2, Solyc08g082670.2, Solyc08g082730.2, Solyc09g005700.2, Solyc09g005710.1, Solyc09g005870.1, Solyc09g005920.2, Solyc09g007200.2, Solyc09g007950.1, Solyc09g008140.2, Solyc09g008740.1, Solyc09g008820.2, Solyc09g008860.2, Solyc09g008940.2, Solyc09g008980.1, Solyc09g009270.1, Solyc09g009670.2, Solyc09g009680.2, Solyc09g009760.1, Solyc09g009840.1, Solyc09g010450.1, Solyc09g010840.1, Solyc09g011030.2,
Solyc09g011350.1, Solyc09g011860.2, Solyc09g014160.1, Solyc09g015130.2, Solyc09g015140.2, Solyc09g018180.1, Solyc09g018910.1, Solyc09g020130.2, Solyc09g031970.2, Solyc09g037160.1, Solyc09g056030.1, Solyc09g056040.2, Solyc09g056110.1, Solyc09g059730.1, Solyc09g060090.2, Solyc09g061430.2, Solyc09g064870.2, Solyc09g074890.1, Solyc09g075220.1, Solyc09g075280.1, Solyc09g082150.1, Solyc09g083090.2, Solyc09g083100.1, Solyc09g083320.1, Solyc09g089740.2,
Solyc09g089910.1, Solyc09g090340.1, Solyc09g090760.2, Solyc09g091230.2, Solyc09g091400.2, Solyc09g092100.2, Solyc09g092360.2, Solyc09g092460.2, Solyc09g097790.1, Solyc09g098540.2, Solyc10g005280.1, Solyc10g005650.2, Solyc10g005690.2, Solyc10g005930.1, Solyc10g006210.1, Solyc10g006360.1, Solyc10g006380.1, Solyc10g008850.1, Solyc10g008930.1, Solyc10g009160.2, Solyc10g009230.1, Solyc10g011880.1, Solyc10g011990.1, Solyc10g017640.1, Solyc10g033570.1,
Solyc10g036760.1, Solyc10g039250.1, Solyc10g044980.1, Solyc10g045170.1, Solyc10g045180.1, Solyc10g047640.1, Solyc10g047660.1, Solyc10g049580.1, Solyc10g050140.1, Solyc10g051090.1, Solyc10g051340.1, Solyc10g054500.1, Solyc10g054890.1, Solyc10g061930.1, Solyc10g076360.1, Solyc10g076730.1, Solyc10g078470.1, Solyc10g078540.1, Solyc10g078660.1, Solyc10g078940.1, Solyc10g079100.1, Solyc10g079190.1, Solyc10g079510.1, Solyc10g079890.1, Solyc10g080110.1,
Solyc10g080120.1, Solyc10g081040.1, Solyc10g081250.1, Solyc10g081700.1, Solyc10g083230.1, Solyc10g083260.1, Solyc10g084100.1, Solyc10g084190.1, Solyc10g084510.1, Solyc10g084640.1, Solyc10g084800.1, Solyc10g085050.1, Solyc10g085070.1, Solyc10g085450.1, Solyc10g085790.1, Solyc10g086680.1, Solyc11g005020.1, Solyc11g005130.1, Solyc11g005490.1, Solyc11g006080.1, Solyc11g006190.1, Solyc11g006300.1, Solyc11g006390.1, Solyc11g006560.1, Solyc11g006680.1,
Solyc11g007770.1, Solyc11g008070.1, Solyc11g008290.1, Solyc11g008380.1, Solyc11g008780.1, Solyc11g008800.1, Solyc11g010360.1, Solyc11g010510.1, Solyc11g010840.1, Solyc11g011410.1, Solyc11g011880.1, Solyc11g011970.1, Solyc11g012100.1, Solyc11g012130.1, Solyc11g012280.1, Solyc11g012720.1, Solyc11g013530.1, Solyc11g016970.1, Solyc11g017420.1, Solyc11g018560.1, Solyc11g019960.1, Solyc11g032110.1, Solyc11g039910.1, Solyc11g039960.1, Solyc11g042990.1,
Solyc11g043180.1, Solyc11g045020.1, Solyc11g056650.1, Solyc11g062060.1, Solyc11g064800.1, Solyc11g065490.1, Solyc11g065630.1, Solyc11g065740.1, Solyc11g065750.1, Solyc11g065830.1, Solyc11g066020.1, Solyc11g066150.1, Solyc11g066490.1, Solyc11g066650.1, Solyc11g068400.1, Solyc11g068550.1, Solyc11g068680.1, Solyc11g068700.1, Solyc11g068710.1, Solyc11g068890.1, Solyc11g068900.1, Solyc11g069400.1, Solyc11g069480.1, Solyc11g070170.1, Solyc11g071750.1,
Solyc11g071910.1, Solyc11g071950.1, Solyc11g071990.1, Solyc11g072230.1, Solyc11g072410.1, Solyc11g072470.1, Solyc11g073080.1, Solyc11g073150.1, Solyc12g005260.1, Solyc12g006110.1, Solyc12g007070.1, Solyc12g007110.1, Solyc12g007130.1, Solyc12g008570.1, Solyc12g008690.1, Solyc12g008780.1, Solyc12g009140.1, Solyc12g009210.1, Solyc12g010180.1, Solyc12g010890.1, Solyc12g011460.1, Solyc12g011470.1, Solyc12g013480.1, Solyc12g014120.1, Solyc12g014210.1,
Solyc12g014260.1, Solyc12g014280.1, Solyc12g017280.1, Solyc12g026430.1, Solyc12g035460.1, Solyc12g038700.1, Solyc12g038710.1, Solyc12g038860.1, Solyc12g038870.1, Solyc12g038920.1, Solyc12g041950.1, Solyc12g042440.1, Solyc12g044610.1, Solyc12g044800.1, Solyc12g044850.1, Solyc12g049220.1, Solyc12g049350.1, Solyc12g055760.1, Solyc12g055790.1, Solyc12g056760.1, Solyc12g056970.1, Solyc12g062320.1, Solyc12g062980.1, Solyc12g077380.1, Solyc12g077490.1,
Solyc12g077540.1, Solyc12g087790.1, Solyc12g087930.1, Solyc12g088900.1, Solyc12g089210.1, Solyc12g094510.1, Solyc12g094590.1, Solyc12g094690.1, Solyc12g095790.1, Solyc12g095960.1, Solyc12g096110.1, Solyc12g096120.1, Solyc12g096520.1, Solyc12g098400.1, Solyc12g098520.1, Solyc12g098760.1, Solyc12g098770.1, Solyc12g098790.1, Solyc12g098820.1, Solyc12g098850.1, Solyc12g100200.1, Solyc12g100210.1, SWI3D, TCP16, TCP22,
TCTP, VPE4, vsf-1, ZF2

Targets with a motif in a conserved element (878):
ABCF6, ABCG43, ACI39, AGAL, AMT1-1, AMT1-2, app1, APX6, ARF2B, ARF4, CAB12, CaM6, CCS, CHRD, CHRDi, CPA, CrtR-b2, csn5, CycA1, DHS, DNAJ, Dof22, EIL4, ER43, ERF-F7,
ERF52, EZ2, GGH3, GGPS, GRAS10, GWD, H2B-3, HAM, ht1, IAA9, MAPKKKe, MED6, MKK2, MRLK1, PDH, PIN3, PKE1, PURA, RPA32b, RPS25, SAP10, SIZ1, Solyc00g011140.1, Solyc00g012430.1, Solyc00g013130.2,
Solyc00g014830.2, Solyc00g014840.1, Solyc00g014850.1, Solyc00g019730.1, Solyc00g020000.1, Solyc00g023020.1, Solyc00g025520.1, Solyc00g026860.1, Solyc00g041200.1, Solyc00g047700.2, Solyc00g069880.2, Solyc00g112810.1, Solyc00g118690.1, Solyc00g125980.1, Solyc00g143770.1, Solyc00g164580.1, Solyc00g179640.1, Solyc00g201060.1, Solyc00g245200.1, Solyc00g256710.1, Solyc00g318130.1, Solyc01g006160.2, Solyc01g006720.2, Solyc01g006780.2, Solyc01g006820.2,
Solyc01g006880.2, Solyc01g007190.2, Solyc01g007680.1, Solyc01g007700.2, Solyc01g007710.2, Solyc01g007770.2, Solyc01g008020.2, Solyc01g008170.2, Solyc01g009030.2, Solyc01g009070.2, Solyc01g012630.1, Solyc01g016350.1, Solyc01g017310.1, Solyc01g017500.1, Solyc01g017510.1, Solyc01g057910.2, Solyc01g058540.2, Solyc01g058590.1, Solyc01g059920.2, Solyc01g065780.1, Solyc01g065790.1, Solyc01g065800.1, Solyc01g065810.1, Solyc01g066560.2, Solyc01g066740.2,
Solyc01g068000.2, Solyc01g068020.2, Solyc01g068050.2, Solyc01g068100.2, Solyc01g068530.2, Solyc01g079680.2, Solyc01g080670.2, Solyc01g087040.2, Solyc01g087210.2, Solyc01g087230.2, Solyc01g087890.2, Solyc01g088630.1, Solyc01g088670.1, Solyc01g088700.2, Solyc01g090670.2, Solyc01g090680.2, Solyc01g091000.2, Solyc01g091930.2, Solyc01g094040.2, Solyc01g094800.2, Solyc01g095130.2, Solyc01g095280.2, Solyc01g095640.1, Solyc01g095890.2, Solyc01g096040.2,
Solyc01g096290.2, Solyc01g096690.1, Solyc01g096870.2, Solyc01g098310.1, Solyc01g100660.2, Solyc01g100750.2, Solyc01g103160.2, Solyc01g103850.2, Solyc01g104520.1, Solyc01g104530.2, Solyc01g104560.2, Solyc01g105970.2, Solyc01g107410.2, Solyc01g107870.2, Solyc01g108420.2, Solyc01g108670.2, Solyc01g109560.2, Solyc01g109840.2, Solyc01g110000.2, Solyc01g110490.2, Solyc01g111160.2, Solyc01g112260.2, Solyc02g011880.1, Solyc02g032830.1, Solyc02g036480.1,
Solyc02g037500.1, Solyc02g038690.1, Solyc02g043950.1, Solyc02g055440.2, Solyc02g062360.2, Solyc02g062590.2, Solyc02g063320.2, Solyc02g063350.1, Solyc02g064700.2, Solyc02g065080.2, Solyc02g065470.1, Solyc02g065490.2, Solyc02g067670.2, Solyc02g067700.1, Solyc02g068500.2, Solyc02g070690.1, Solyc02g071120.2, Solyc02g071190.2, Solyc02g071830.1, Solyc02g072020.1, Solyc02g072060.1, Solyc02g072080.1, Solyc02g072230.2, Solyc02g072530.1, Solyc02g076650.1,
Solyc02g077730.2, Solyc02g077890.2, Solyc02g078550.2, Solyc02g078590.1, Solyc02g078880.2, Solyc02g079270.2, Solyc02g079370.2, Solyc02g079390.2, Solyc02g080150.1, Solyc02g080960.1, Solyc02g081280.1, Solyc02g081530.1, Solyc02g082170.1, Solyc02g082310.1, Solyc02g082530.1, Solyc02g082740.1, Solyc02g082770.2, Solyc02g083200.2, Solyc02g083430.1, Solyc02g083840.1, Solyc02g083940.2, Solyc02g083960.2, Solyc02g084680.2, Solyc02g085210.1, Solyc02g085490.1,
Solyc02g085540.1, Solyc02g085840.2, Solyc02g086500.2, Solyc02g086660.2, Solyc02g087260.1, Solyc02g087710.2, Solyc02g087910.1, Solyc02g088260.2, Solyc02g088350.2, Solyc02g088660.2, Solyc02g088770.2, Solyc02g089050.2, Solyc02g089070.2, Solyc02g089100.2, Solyc02g089780.2, Solyc02g090180.2, Solyc02g090570.2, Solyc02g090870.1, Solyc02g091100.2, Solyc02g091870.2, Solyc02g092430.1, Solyc02g092450.2, Solyc02g092460.2, Solyc02g092740.1, Solyc02g092990.1,
Solyc02g093130.1, Solyc02g093170.2, Solyc02g093240.1, Solyc02g093950.2, Solyc02g094180.2, Solyc02g094210.1, Solyc03g005310.2, Solyc03g006310.2, Solyc03g006650.1, Solyc03g007090.1, Solyc03g007310.2, Solyc03g007590.2, Solyc03g007740.2, Solyc03g025180.2, Solyc03g025190.2, Solyc03g025670.2, Solyc03g034270.2, Solyc03g043880.2, Solyc03g043990.1, Solyc03g044430.2, Solyc03g062950.1, Solyc03g071750.2, Solyc03g078290.2, Solyc03g081190.1, Solyc03g093800.1,
Solyc03g095330.2, Solyc03g096770.1, Solyc03g097160.2, Solyc03g097330.1, Solyc03g097350.2, Solyc03g097680.2, Solyc03g098020.2, Solyc03g098110.2, Solyc03g110910.2, Solyc03g111150.2, Solyc03g111210.2, Solyc03g111260.2, Solyc03g111850.2, Solyc03g112120.1, Solyc03g112820.2, Solyc03g113190.1, Solyc03g113630.2, Solyc03g115490.1, Solyc03g116660.2, Solyc03g116730.2, Solyc03g116900.2, Solyc03g117390.1, Solyc03g117820.1, Solyc03g118850.2, Solyc03g118910.1,
Solyc03g119570.1, Solyc03g119600.1, Solyc03g119810.1, Solyc03g119820.1, Solyc03g119930.1, Solyc03g119950.1, Solyc03g119980.2, Solyc03g119990.2, Solyc03g120090.1, Solyc03g120140.2, Solyc03g121320.2, Solyc03g121380.2, Solyc03g121620.1, Solyc03g121870.2, Solyc03g123660.2, Solyc04g005270.1, Solyc04g005380.2, Solyc04g007160.1, Solyc04g007390.2, Solyc04g007480.1, Solyc04g007640.2, Solyc04g007660.1, Solyc04g007740.1, Solyc04g008450.2, Solyc04g008790.1,
Solyc04g010000.2, Solyc04g011380.2, Solyc04g014910.2, Solyc04g015470.2, Solyc04g016010.2, Solyc04g024550.1, Solyc04g026220.2, Solyc04g026360.2, Solyc04g049130.2, Solyc04g049240.1, Solyc04g049670.2, Solyc04g050360.1, Solyc04g050370.1, Solyc04g054180.2, Solyc04g055050.1, Solyc04g056320.1, Solyc04g056350.1, Solyc04g063370.1, Solyc04g071040.2, Solyc04g071860.2, Solyc04g072020.2, Solyc04g072140.2, Solyc04g072360.1, Solyc04g072800.2, Solyc04g074140.2,
Solyc04g074280.1, Solyc04g074550.2, Solyc04g076940.2, Solyc04g077060.2, Solyc04g077130.1, Solyc04g077870.2, Solyc04g077940.2, Solyc04g077950.2, Solyc04g078160.2, Solyc04g078490.1, Solyc04g078630.2, Solyc04g079410.2, Solyc04g079420.2, Solyc04g079570.1, Solyc04g079690.2, Solyc04g079850.1, Solyc04g080640.1, Solyc04g080860.1, Solyc04g081050.1, Solyc04g081280.2, Solyc04g082480.2, Solyc04g082940.2, Solyc04g082960.1, Solyc05g005590.2, Solyc05g005690.1,
Solyc05g006080.1, Solyc05g007030.2, Solyc05g007590.2, Solyc05g007600.1, Solyc05g008560.1, Solyc05g008870.2, Solyc05g009150.2, Solyc05g009850.2, Solyc05g010590.2, Solyc05g010790.1, Solyc05g011820.1, Solyc05g012370.2, Solyc05g012460.2, Solyc05g012480.2, Solyc05g012750.1, Solyc05g013360.2, Solyc05g013480.2, Solyc05g013730.2, Solyc05g014410.1, Solyc05g015500.2, Solyc05g015930.2, Solyc05g023930.1, Solyc05g024260.2, Solyc05g025570.1, Solyc05g025710.1,
Solyc05g026380.1, Solyc05g041140.2, Solyc05g044620.1, Solyc05g045770.1, Solyc05g045780.1, Solyc05g045860.1, Solyc05g045870.1, Solyc05g045900.1, Solyc05g047390.1, Solyc05g048810.2, Solyc05g051420.1, Solyc05g052170.2, Solyc05g052550.1, Solyc05g052560.1, Solyc05g053390.2, Solyc05g053440.2, Solyc05g054070.2, Solyc05g054520.2, Solyc05g054580.2, Solyc05g054730.2, Solyc05g054840.2, Solyc05g055130.1, Solyc05g055300.1, Solyc05g056460.2, Solyc06g005470.2,
Solyc06g005680.2, Solyc06g007580.1, Solyc06g007620.2, Solyc06g007700.2, Solyc06g008120.1, Solyc06g008210.2, Solyc06g009770.1, Solyc06g009780.2, Solyc06g010060.1, Solyc06g011630.1, Solyc06g024270.1, Solyc06g024360.1, Solyc06g034100.2, Solyc06g034230.1, Solyc06g036220.1, Solyc06g036570.1, Solyc06g036700.1, Solyc06g043270.1, Solyc06g048530.2, Solyc06g050250.1, Solyc06g051540.2, Solyc06g052080.2, Solyc06g053420.2, Solyc06g053750.2, Solyc06g054220.2,
Solyc06g054260.1, Solyc06g060260.2, Solyc06g060270.2, Solyc06g060550.2, Solyc06g061050.2, Solyc06g062990.1, Solyc06g063150.2, Solyc06g063160.1, Solyc06g063240.2, Solyc06g064920.1, Solyc06g065020.2, Solyc06g065050.1, Solyc06g065510.2, Solyc06g065840.2, Solyc06g065990.1, Solyc06g066110.1, Solyc06g066610.2, Solyc06g067990.2, Solyc06g068100.1, Solyc06g068920.2, Solyc06g072260.1, Solyc06g073530.1, Solyc06g073850.1, Solyc06g074050.1, Solyc06g074440.2,
Solyc06g074610.1, Solyc06g075640.1, Solyc06g075800.1, Solyc06g076110.1, Solyc06g076650.2, Solyc06g076790.1, Solyc06g076900.2, Solyc06g081980.1, Solyc06g082270.1, Solyc06g082840.2, Solyc06g082990.2, Solyc06g083200.1, Solyc06g083250.2, Solyc06g083570.2, Solyc06g084130.2, Solyc06g084470.2, Solyc06g084480.2, Solyc07g005270.2, Solyc07g005440.1, Solyc07g007040.2, Solyc07g007050.1, Solyc07g007830.2, Solyc07g008190.2, Solyc07g008430.1, Solyc07g008530.1,
Solyc07g015970.1, Solyc07g017610.2, Solyc07g017930.1, Solyc07g020870.1, Solyc07g021450.1, Solyc07g021750.1, Solyc07g022880.2, Solyc07g024030.2, Solyc07g032080.2, Solyc07g041750.2, Solyc07g042970.2, Solyc07g045150.2, Solyc07g045170.2, Solyc07g045510.2, Solyc07g047720.2, Solyc07g049190.2, Solyc07g049360.2, Solyc07g049390.1, Solyc07g049400.1, Solyc07g049730.2, Solyc07g051920.1, Solyc07g052310.1, Solyc07g053650.2, Solyc07g054180.2, Solyc07g054470.1,
Solyc07g054730.1, Solyc07g054770.1, Solyc07g054810.1, Solyc07g055170.1, Solyc07g055910.2, Solyc07g062750.2, Solyc07g062850.2, Solyc07g063030.1, Solyc07g063310.2, Solyc07g063510.2, Solyc07g063890.2, Solyc07g063900.2, Solyc07g064230.2, Solyc07g064280.2, Solyc07g064400.1, Solyc07g064520.2, Solyc07g064740.2, Solyc07g065040.2, Solyc07g065170.2, Solyc07g065200.2, Solyc07g065540.1, Solyc07g065670.1, Solyc07g065760.1, Solyc07g065940.1, Solyc07g066070.2,
Solyc07g066570.2, Solyc07g066670.2, Solyc08g005020.2, Solyc08g005430.2, Solyc08g006660.1, Solyc08g007320.2, Solyc08g007330.2, Solyc08g007370.2, Solyc08g007770.2, Solyc08g007990.2, Solyc08g013820.2, Solyc08g023500.2, Solyc08g036500.1, Solyc08g036510.1, Solyc08g045770.1, Solyc08g059660.1, Solyc08g060840.1, Solyc08g061240.1, Solyc08g062140.1, Solyc08g065940.2, Solyc08g066900.1, Solyc08g067040.2, Solyc08g067190.2, Solyc08g067370.1, Solyc08g067980.1,
Solyc08g068050.2, Solyc08g074240.2, Solyc08g074380.1, Solyc08g074410.2, Solyc08g074510.1, Solyc08g074520.1, Solyc08g074570.1, Solyc08g075320.2, Solyc08g075910.1, Solyc08g075950.1, Solyc08g076730.2, Solyc08g077260.2, Solyc08g078000.2, Solyc08g078220.2, Solyc08g078320.2, Solyc08g079590.1, Solyc08g079700.1, Solyc08g079710.2, Solyc08g080520.2, Solyc08g080530.1, Solyc08g081030.1, Solyc08g081290.2, Solyc08g081880.1, Solyc08g082270.2, Solyc08g082590.2,
Solyc09g006000.2, Solyc09g007080.2, Solyc09g007230.2, Solyc09g007250.2, Solyc09g007330.2, Solyc09g007380.2, Solyc09g007990.2, Solyc09g008470.2, Solyc09g008490.2, Solyc09g009140.2, Solyc09g009440.1, Solyc09g009600.1, Solyc09g010140.1, Solyc09g010650.1, Solyc09g010690.2, Solyc09g011240.2, Solyc09g014520.2, Solyc09g018830.2, Solyc09g019970.2, Solyc09g048980.2, Solyc09g050100.1, Solyc09g050110.1, Solyc09g055130.1, Solyc09g055140.1, Solyc09g055470.1,
Solyc09g056370.1, Solyc09g057810.1, Solyc09g059170.1, Solyc09g059310.2, Solyc09g059460.2, Solyc09g059710.1, Solyc09g064620.1, Solyc09g064840.2, Solyc09g064910.1, Solyc09g065160.2, Solyc09g066500.2, Solyc09g072800.2, Solyc09g072970.2, Solyc09g074420.2, Solyc09g074650.2, Solyc09g075560.1, Solyc09g075780.1, Solyc09g082170.2, Solyc09g082310.1, Solyc09g082500.2, Solyc09g082770.2, Solyc09g082950.1, Solyc09g082960.1, Solyc09g090380.1, Solyc09g091160.1,
Solyc09g091420.2, Solyc09g092070.2, Solyc09g092240.2, Solyc09g097850.1, Solyc10g005610.1, Solyc10g006140.2, Solyc10g006410.2, Solyc10g007540.1, Solyc10g008170.2, Solyc10g009130.2, Solyc10g009340.1, Solyc10g011670.2, Solyc10g012090.1, Solyc10g031550.1, Solyc10g038000.1, Solyc10g044450.1, Solyc10g044740.1, Solyc10g045400.1, Solyc10g046810.1, Solyc10g046990.1, Solyc10g047200.1, Solyc10g047210.1, Solyc10g047310.1, Solyc10g049260.1, Solyc10g049890.1,
Solyc10g050850.1, Solyc10g050890.1, Solyc10g054040.1, Solyc10g054560.1, Solyc10g054570.1, Solyc10g055340.1, Solyc10g055350.1, Solyc10g055390.1, Solyc10g055520.1, Solyc10g055570.1, Solyc10g055580.1, Solyc10g055610.1, Solyc10g055700.1, Solyc10g055720.1, Solyc10g061980.1, Solyc10g074470.1, Solyc10g074650.1, Solyc10g074690.1, Solyc10g074960.1, Solyc10g076300.1, Solyc10g076720.1, Solyc10g076930.1, Solyc10g077120.1, Solyc10g078930.1, Solyc10g079090.1,
Solyc10g079360.1, Solyc10g079370.1, Solyc10g079850.1, Solyc10g079930.1, Solyc10g079970.1, Solyc10g080130.1, Solyc10g080440.1, Solyc10g080530.1, Solyc10g081230.1, Solyc10g081680.1, Solyc10g081780.1, Solyc10g081790.1, Solyc10g081900.1, Solyc10g083190.1, Solyc10g083710.1, Solyc10g083730.1, Solyc10g083760.1, Solyc10g083880.1, Solyc10g083920.1, Solyc10g083990.1, Solyc10g084350.1, Solyc10g084360.1, Solyc10g084550.1, Solyc10g084820.1, Solyc10g084970.1,
Solyc10g085020.1, Solyc10g085410.1, Solyc10g085750.1, Solyc10g085800.1, Solyc10g085970.1, Solyc11g005050.1, Solyc11g005280.1, Solyc11g005550.1, Solyc11g005950.1, Solyc11g005980.1, Solyc11g006480.1, Solyc11g006700.1, Solyc11g006760.1, Solyc11g006830.1, Solyc11g007080.1, Solyc11g007590.1, Solyc11g007670.1, Solyc11g007710.1, Solyc11g007840.1, Solyc11g008000.1, Solyc11g008360.1, Solyc11g008580.1, Solyc11g008670.1, Solyc11g009090.1, Solyc11g010180.1,
Solyc11g010190.1, Solyc11g010240.1, Solyc11g010650.2, Solyc11g011010.1, Solyc11g011480.1, Solyc11g012390.1, Solyc11g012420.1, Solyc11g012440.1, Solyc11g012900.1, Solyc11g013070.1, Solyc11g013190.1, Solyc11g013260.1, Solyc11g013270.1, Solyc11g013550.1, Solyc11g013760.1, Solyc11g016990.1, Solyc11g021140.1, Solyc11g021150.1, Solyc11g022390.1, Solyc11g030380.1, Solyc11g030390.1, Solyc11g030800.1, Solyc11g030900.1, Solyc11g030910.1, Solyc11g032230.1,
Solyc11g039830.1, Solyc11g039990.1, Solyc11g040110.1, Solyc11g040120.1, Solyc11g042520.1, Solyc11g042640.1, Solyc11g044630.1, Solyc11g045050.1, Solyc11g051190.1, Solyc11g051230.1, Solyc11g056300.1, Solyc11g056390.1, Solyc11g056470.1, Solyc11g056480.1, Solyc11g056510.1, Solyc11g056530.1, Solyc11g056640.1, Solyc11g063600.1, Solyc11g063610.1, Solyc11g063630.1, Solyc11g065950.1, Solyc11g066140.1, Solyc11g066260.1, Solyc11g066560.1, Solyc11g066730.1,
Solyc11g066850.1, Solyc11g066900.1, Solyc11g067090.1, Solyc11g067280.1, Solyc11g068460.1, Solyc11g068650.1, Solyc11g068830.1, Solyc11g068870.1, Solyc11g069170.1, Solyc11g069820.1, Solyc11g069940.1, Solyc11g069970.1, Solyc11g071240.1, Solyc11g071540.1, Solyc11g071660.1, Solyc11g071920.1, Solyc11g071930.1, Solyc11g072070.1, Solyc11g072270.1, Solyc11g072820.1, Solyc11g073190.1, Solyc11g073270.1, Solyc11g073280.1, Solyc12g005500.1, Solyc12g005570.1,
Solyc12g005810.1, Solyc12g005890.1, Solyc12g007060.1, Solyc12g007170.1, Solyc12g007200.1, Solyc12g008440.1, Solyc12g008590.1, Solyc12g008990.1, Solyc12g009160.1, Solyc12g009500.1, Solyc12g009740.1, Solyc12g009760.1, Solyc12g009960.1, Solyc12g010400.1, Solyc12g010790.1, Solyc12g010900.1, Solyc12g013470.1, Solyc12g013550.1, Solyc12g013810.1, Solyc12g013870.1, Solyc12g014030.1, Solyc12g014190.1, Solyc12g014540.1, Solyc12g014550.1, Solyc12g017230.1,
Solyc12g017260.1, Solyc12g017690.1, Solyc12g019880.1, Solyc12g021310.1, Solyc12g021320.1, Solyc12g027750.1, Solyc12g035650.1, Solyc12g035740.1, Solyc12g036600.1, Solyc12g036630.1, Solyc12g036720.1, Solyc12g037970.1, Solyc12g038530.1, Solyc12g038990.1, Solyc12g042080.1, Solyc12g042340.1, Solyc12g042580.1, Solyc12g042750.1, Solyc12g042900.1, Solyc12g044400.1, Solyc12g044570.1, Solyc12g044640.1, Solyc12g049330.1, Solyc12g056110.1, Solyc12g056830.1,
Solyc12g068070.1, Solyc12g077470.1, Solyc12g088450.1, Solyc12g088720.1, Solyc12g094490.1, Solyc12g095950.1, Solyc12g096010.1, Solyc12g096050.1, Solyc12g096210.1, Solyc12g096460.1, Solyc12g096470.1, Solyc12g096480.1, Solyc12g096500.1, Solyc12g096560.1, Solyc12g096590.1, Solyc12g096600.1, Solyc12g096780.1, Solyc12g096930.1, Solyc12g098630.1, Solyc12g098930.1, Solyc12g099280.1, Solyc12g099500.1, Solyc12g099560.1, Solyc12g099710.1, TCP15,
TPS1, VPE5, ZEP
